A KEGG organism pathway
Organism: Nosocomiicoccus massiliensis (Prokaryotes > Bacteria > Bacilli > Nosocomiicoccus)
The steps and any description are KEGG's general ones. This genome's genes are matched to them by orthology.

Interactions and regulation (reference wiring, genes placed by orthology)
- beta-Lactam antibiotics inhibits CJ229_000220 [pbpA], CJ229_002055 [mrcA], CJ229_002855 [pbp1b] and CJ229_001595 [pbp3].

Genes
- CJ229_000220: penicillin-binding transpeptidase domain-containing protein [K12552; EC 3.4.-.-]
- CJ229_001595: penicillin-binding transpeptidase domain-containing protein [K12553; EC 3.4.-.-]
- CJ229_002055: transglycosylase domain-containing protein [K05366; EC 2.4.99.28, 3.4.16.4]
- CJ229_002855: transglycosylase domain-containing protein [K03693]

Name of this pathway: beta-Lactam resistance - Nosocomiicoccus massiliensis
KEGG pathway nmy01501
Class: Human Diseases > Drug resistance: antimicrobial
